Lipopolysaccharide biosynthesis in Caldimonas thermodepolymerans

Class: Bacterial outer membrane biogenesis. Proteins placed by automatic annotation (unreviewed entries).

Member: 3-deoxy-8-phosphooctulonate synthase (EC 2.5.1.55). Genes: kdsA (C1702_13165, A0A2S5T2V5)
  D-arabinose 5-phosphate + phosphoenolpyruvate + H2O = 3-deoxy-alpha-D-manno-2-octulosonate-8-phosphate + phosphate [RHEA:14053]
